pyridoxal 5'-phosphate salvage pathway

Organism: Sorghum bicolor
Source: SorghumCyc 1.0.1 (computationally predicted pathway/genome database)

Identifier: PLPSAL-PWY
Pathway class: Vitamin B6 Biosynthesis
Part of: superpathway of pyridoxal 5'-phosphate biosynthesis and salvage
Expected taxonomic range: Fungi; Bacteria; Viridiplantae
Evidence: computational

Steps:
1. ATP + pyridoxamine => ADP + pyridoxamine 5'-phosphate (EC 2.7.1.35; PYRAMKIN-RXN)
   enzyme: OsAPRL6 - Oryza sativa adenosine 5'-phosphosulfate reductase-like, expressed, encoded by Sb03g006170.1 (SB03G006170.1), Sb01g049520.1 (SB01G049520.1), Sb01g040960.1 (SB01G040960.1), Sb02g009740.1 (SB02G009740.1), Sb02g030450.1 (SB02G030450.1), Sb02g031220.1 (SB02G031220.1), Sb02g040900.1 (SB02G040900.1), Sb01g000560.1 (SB01G000560.1), Sb01g004420.1 (SB01G004420.1), Sb10g027770.1 (SB10G027770.1), Sb01g027900.1 (SB01G027900.1), Sb08g004240.1 (SB08G004240.1), Sb08g017260.1 (SB08G017260.1), Sb08g020510.1 (SB08G020510.1), Sb08g020510.2 (SB08G020510.2), Sb08g020510.3 (SB08G020510.3), Sb01g031210.1 (SB01G031210.1), Sb07g025140.1 (SB07G025140.1), Sb06g014410.1 (SB06G014410.1), Sb06g025770.1 (SB06G025770.1), Sb06g030540.1 (SB06G030540.1), Sb05g027720.1 (SB05G027720.1), Sb03g004723.1 (SB03G004723.1), Sb03g004726.1 (SB03G004726.1)
2. O2 + H2O + pyridoxamine 5'-phosphate => ammonia + H2O2 + pyridoxal 5'-phosphate (EC 1.4.3.5; PMPOXI-RXN)
   enzyme: pyridoxamine 5-phosphate oxidase family protein, expressed, encoded by Sb07g026850.2 (SB07G026850.2), Sb07g026850.1 (SB07G026850.1), Sb04g003510.1 (SB04G003510.1)
   enzyme: pyridoxamine-phosphate oxidase, encoded by Sb01g049560.1 (SB01G049560.1)
   enzyme: unnamed (annotated "PYRIDOXSYN-PWY"), encoded by Sb0013s012240.1 (SB0013S012240.1)
3. ATP + pyridoxine => ADP + pyridoxine-5'-phosphate (EC 2.7.1.-; PNKIN-RXN)
   enzyme: pyridoxal kinase, encoded by Sb10g027770.1 (SB10G027770.1), Sb08g020510.3 (SB08G020510.3), Sb08g020510.2 (SB08G020510.2), Sb08g020510.1 (SB08G020510.1), Sb08g017260.1 (SB08G017260.1), Sb08g004240.1 (SB08G004240.1), Sb07g025140.1 (SB07G025140.1), Sb06g030540.1 (SB06G030540.1), Sb06g025770.1 (SB06G025770.1), Sb06g014410.1 (SB06G014410.1), Sb05g027720.1 (SB05G027720.1), Sb03g006170.1 (SB03G006170.1), Sb03g004726.1 (SB03G004726.1), Sb03g004723.1 (SB03G004723.1), Sb02g040900.1 (SB02G040900.1), Sb02g031220.1 (SB02G031220.1), Sb02g030450.1 (SB02G030450.1), Sb02g009740.1 (SB02G009740.1), Sb01g049520.1 (SB01G049520.1), Sb01g040960.1 (SB01G040960.1), Sb01g031210.1 (SB01G031210.1), Sb01g027900.1 (SB01G027900.1), Sb01g004420.1 (SB01G004420.1), Sb01g000560.1 (SB01G000560.1)
4. O2 + pyridoxine-5'-phosphate => H2O2 + pyridoxal 5'-phosphate (EC 1.4.3.5; PNPOXI-RXN)
   enzyme: pyridoxamine 5-phosphate oxidase family protein, expressed, encoded by Sb07g026850.2 (SB07G026850.2), Sb07g026850.1 (SB07G026850.1), Sb04g003510.1 (SB04G003510.1)
   enzyme: pyridoxamine-phosphate oxidase, encoded by Sb01g049560.1 (SB01G049560.1)
   enzyme: unnamed (annotated "PYRIDOXSYN-PWY"), encoded by Sb0013s012240.1 (SB0013S012240.1)
5. ATP + pyridoxal => ADP + pyridoxal 5'-phosphate (EC 2.7.1.35; PYRIDOXKIN-RXN)
   enzyme: OsAPRL6 - Oryza sativa adenosine 5'-phosphosulfate reductase-like, expressed, encoded by Sb03g006170.1 (SB03G006170.1), Sb01g049520.1 (SB01G049520.1), Sb01g040960.1 (SB01G040960.1), Sb02g009740.1 (SB02G009740.1), Sb02g030450.1 (SB02G030450.1), Sb02g031220.1 (SB02G031220.1), Sb02g040900.1 (SB02G040900.1), Sb01g000560.1 (SB01G000560.1), Sb01g004420.1 (SB01G004420.1), Sb10g027770.1 (SB10G027770.1), Sb01g027900.1 (SB01G027900.1), Sb08g004240.1 (SB08G004240.1), Sb08g017260.1 (SB08G017260.1), Sb08g020510.1 (SB08G020510.1), Sb08g020510.2 (SB08G020510.2), Sb08g020510.3 (SB08G020510.3), Sb01g031210.1 (SB01G031210.1), Sb07g025140.1 (SB07G025140.1), Sb06g014410.1 (SB06G014410.1), Sb06g025770.1 (SB06G025770.1), Sb06g030540.1 (SB06G030540.1), Sb05g027720.1 (SB05G027720.1), Sb03g004723.1 (SB03G004723.1), Sb03g004726.1 (SB03G004726.1)

Genes (29): Sb03g006170.1, Sb01g049520.1, Sb01g040960.1, Sb02g009740.1, Sb02g030450.1, Sb02g031220.1, Sb02g040900.1, Sb01g000560.1, Sb01g004420.1, Sb10g027770.1, Sb01g027900.1, Sb08g004240.1, Sb08g017260.1, Sb08g020510.1, Sb08g020510.2, Sb08g020510.3, Sb01g031210.1, Sb07g025140.1, Sb06g014410.1, Sb06g025770.1, Sb06g030540.1, Sb05g027720.1, Sb03g004723.1, Sb03g004726.1, Sb07g026850.2, Sb07g026850.1, Sb04g003510.1, Sb01g049560.1, Sb0013s012240.1
